1,6-anhydro-N-acetylmuramate degradation in Bisgaardia hudsonensis

Class: Amino-sugar metabolism. Proteins placed by automatic annotation (unreviewed entries).

Member: anhydro-N-acetylmuramic acid kinase (EC 2.7.1.170). Genes: anmK (EV697_10428, A0A4R2MZZ1)
  1,6-anhydro-N-acetyl-beta-muramate + ATP + H2O = N-acetyl-D-muramate 6-phosphate + ADP + H(+) [RHEA:24952]
Member: N-acetylmuramic acid 6-phosphate etherase (EC 4.2.1.126). Genes: murQ (EV697_10427, A0A4R2MU80)
  N-acetyl-D-muramate 6-phosphate + H2O = N-acetyl-D-glucosamine 6-phosphate + (R)-lactate [RHEA:26410]
